A KEGG organism pathway
Organism: Centruroides sculpturatus (bark scorpion) (Eukaryotes > Animals > other Arthropods > Chelicerates)
The steps and any description are KEGG's general ones. This genome's genes are matched to them by orthology.

Interactions and regulation (reference wiring, genes placed by orthology)
- Key: -> activation, -| inhibition, => induced expression, =| repressed expression, --- binding, -+- dissociation, ..> indirect effect, -/- lost interaction, ... state change.
- arm/111637228 [CTNNB1] is linked to alpha-Cat (relation type not given)
- 111625166 [CBL] ubiquitinates 111618069 [MET]
- 111627124 [SRC]/111640550 [SRC] -> Cortactin; 111620504 [PTK2]
- Cortactin -> 111624051 [DNM1_3]/111626354 [DNM1_3]/111627469 [DNM1_3]
- mys/111622220 [ITGB1] -> Ilk
- Ilk phosphorylates 111620414 [PXN]/111635177 [PXN]
- 111620414 [PXN]/111635177 [PXN] -> 111618030 [ACTB_G1] group (111618030 [ACTB_G1], 111631404 [ACTB_G1], 111634316 [ACTB_G1], 111640591 [ACTB_G1], 111642245 [ACTB_G1])
- Pi3K92E group (Pi3K92E, 111623544 [PIK3R1_2_3], 111627700 [PIK3R1_2_3], 111639926 [PIK3CA_B_D]) -> 111620576 [CDC42]/111620584 [CDC42]
- 111620576 [CDC42]/111620584 [CDC42] -> 111621343 [WASL]
- 111621343 [WASL] -> Arp3 group (Arp3, Arpc5, Arpc3A, Arpc1, Arpc2, 111635635 [ACTR2], 111636038 [ACTR2], 111634328 [ARPC5], 111628096 [ARPC4], 111628115 [ARPC4])
- Arp3 group -> 111618030 [ACTB_G1] group
- Crk/111613068 [CRK]/111642453 [CRK] -> 111619405 [DOCK1]
- 111619405 [DOCK1] -> Mtl group (Mtl, 111624445 [RAC1], 111633176 [RAC1], 111634363 [RAC1])
- Ced-12 -> 111619405 [DOCK1]
- 111622135 [RHOA]/111623706 [RHOA] -> 111618030 [ACTB_G1] group
- Vinc/111613922 [VCL]/111626049 [VCL] -> 111618030 [ACTB_G1] group

Genes
- 111637228: armadillo segment polarity protein-like [K02105]
- arm (111641638): armadillo segment polarity protein-like [K02105]
- alpha-Cat (111635599): catenin alpha-like isoform X1 [K05691]
- 111618069: uncharacterized protein LOC111618069 [K05099; EC 2.7.10.1]
- 111623544: phosphatidylinositol 3-kinase regulatory subunit alpha-like isoform X1 [K02649]
- 111627700: phosphatidylinositol 3-kinase regulatory subunit alpha-like [K02649]
- Pi3K92E (111629891): phosphatidylinositol 4,5-bisphosphate 3-kinase catalytic subunit delta isoform-like isoform X1 [K00922; EC 2.7.1.153]
- 111639926: phosphatidylinositol 4,5-bisphosphate 3-kinase catalytic subunit alpha isoform-like [K00922; EC 2.7.1.153]
- 111613068: adapter molecule Crk-like [K04438]
- Crk (111641120): adapter molecule Crk-like isoform X1 [K04438]
- 111642453: adapter molecule Crk-like [K04438]
- 111619405: LOW QUALITY PROTEIN: dedicator of cytokinesis protein 1-like [K13708]
- 111620576: cdc42 homolog [K04393]
- 111620584: cdc42 homolog [K04393]
- 111624445: ras-related C3 botulinum toxin substrate 1 [K04392]
- Mtl (111632699): ras-related C3 botulinum toxin substrate 1-like [K04392]
- 111633176: ras-related protein ced-10-like [K04392]
- 111634363: ras-related protein ced-10-like isoform X1 [K04392]
- 111621343: neural Wiskott-Aldrich syndrome protein-like [K23612]
- 111635635: actin-related protein 2 isoform X1 [K17260]
- 111636038: actin-related protein 2-like [K17260]
- Arp3 (111625650): actin-related protein 3-like [K18584]
- Arpc1 (111621215): actin-related protein 2/3 complex subunit 1A-like isoform X1 [K05757]
- Arpc2 (111619781): probable actin-related protein 2/3 complex subunit 2 [K05758]
- Arpc3A (111622319): actin-related protein 2/3 complex subunit 3-like [K05756]
- 111628096: actin-related protein 2/3 complex subunit 4 [K05755]
- 111628115: actin-related protein 2/3 complex subunit 4-like [K05755]
- Arpc5 (111612781): actin-related protein 2/3 complex subunit 5-like [K05754]
- 111634328: actin-related protein 2/3 complex subunit 5-like protein [K05754]
- 111618030: actin, clone 403 [K05692]
- 111631404: actin, cytoplasmic 3-like [K05692]
- 111634316: actin, cytoplasmic 1-like [K05692]
- 111640591: actin-4-like [K05692]
- 111642245: actin, cytoplasmic A3a-like [K05692]
- Septin1 (111618222): septin-1-like isoform X1 [K16942]
- 111620768: septin-1-like [K16942]
- 111640052: septin-1-like [K16942]
- 111625587: septin-7-like [K16938]
- 111635774: neuronal-specific septin-3-like [K16938]
- 111614675: septin-2-like isoform X1 [K16939]
- 111625908: septin-2-like [K16939]
- 111631564: septin-2-like [K16939]
- 111625166: E3 ubiquitin-protein ligase CBL-B-like isoform X1 [K04707; EC 2.3.2.27]
- 111614763: SHC-transforming protein 1-like [K06279]
- 111622033: SHC-transforming protein 1-like isoform X1 [K06279]
- 111624051: dynamin-1-like [K01528; EC 3.6.5.5]
- 111626354: dynamin-like isoform X1 [K01528; EC 3.6.5.5]
- 111627469: dynamin-1-like [K01528; EC 3.6.5.5]
- 111635812: clathrin heavy chain 1 [K04646]
- 111633968: caveolin-1-like [K06278]
- 111622705: caveolin-3-like [K12959]
- Cortactin (111632194): src substrate cortactin-like [K06106]
- 111627124: tyrosine-protein kinase Fyn-like [K05704; EC 2.7.10.2]
- 111640550: tyrosine-protein kinase Fyn-like [K05704; EC 2.7.10.2]
- 111620504: focal adhesion kinase 1-like [K05725; EC 2.7.10.2]
- 111620414: paxillin-like isoform X1 [K05760]
- 111635177: paxillin-like [K05760]
- mys (111622219): integrin beta-PS-like [K05719]
- 111622220: integrin beta-PS-like [K05719]
- Ilk (111640873): integrin-linked protein kinase-like [K06272; EC 2.7.11.1]
- 111617889: mitotic spindle assembly checkpoint protein MAD2B-like [K13728]
- Ced-12 (111618813): engulfment and cell motility protein 1-like [K12366]
- 111622135: ras-like GTP-binding protein Rho1 isoform X1 [K04513]
- 111623706: ras-like GTP-binding protein Rho1 isoform X1 [K04513]
- 111613922: vinculin-like isoform X1 [K05700]
- 111626049: vinculin-like [K05700]
- Vinc (111639449): vinculin-like [K05700]

The pathway described above: Bacterial invasion of epithelial cells - Centruroides sculpturatus (bark scorpion)
KEGG pathway cscu05100
Class: Human Diseases > Infectious disease: bacterial
